L-leucine biosynthesis in Pedosphaera parvula Ellin514

Class: Amino-acid biosynthesis. Proteins placed by automatic annotation (unreviewed entries).

Sub-pathway: L-leucine from 3-methyl-2-oxobutanoate
Step 1 of 4: 2-isopropylmalate synthase (EC 2.3.3.13). Genes: leuA (Cflav_PD5338, B9XB18)
  3-methyl-2-oxobutanoate + acetyl-CoA + H2O = (2S)-2-isopropylmalate + CoA + H(+) [RHEA:21524]
Step 3 of 4: 3-isopropylmalate dehydrogenase (EC 1.1.1.85). Genes: leuB (Cflav_PD2107, B9XLK8)
  (2R,3S)-3-isopropylmalate + NAD(+) = 4-methyl-2-oxopentanoate + CO2 + NADH [RHEA:32271]
Step 4 of 4: branched-chain-amino-acid transaminase (EC 2.6.1.42). Genes: ilvE (Cflav_PD0270, B9XRW6)
  L-valine + 2-oxoglutarate = 3-methyl-2-oxobutanoate + L-glutamate [RHEA:24813]
  L-leucine + 2-oxoglutarate = 4-methyl-2-oxopentanoate + L-glutamate [RHEA:18321]
  L-isoleucine + 2-oxoglutarate = (S)-3-methyl-2-oxopentanoate + L-glutamate [RHEA:24801]
